Biotin biosynthesis in Rodentibacter mrazii

Class: Cofactor biosynthesis. Proteins placed by automatic annotation (unreviewed entries).

Sub-pathway: 7,8-diaminononanoate from 8-amino-7-oxononanoate (SAM route)
Step 1 of 1: adenosylmethionine--8-amino-7-oxononanoate transaminase (EC 2.6.1.62). Genes: bioA (BKK47_04425, A0A1V3IHU0)
  (8S)-8-amino-7-oxononanoate + S-adenosyl-L-methionine = S-adenosyl-4-methylsulfanyl-2-oxobutanoate + (7R,8S)-7,8-diammoniononanoate [RHEA:16861]

Sub-pathway: biotin from 7,8-diaminononanoate
Step 1 of 2: dethiobiotin synthase (EC 6.3.3.3). Genes: bioD (BKK47_04445, A0A1V3IGY3)
  (7R,8S)-7,8-diammoniononanoate + CO2 + ATP = (4R,5S)-dethiobiotin + ADP + phosphate + 3 H(+) [RHEA:15805]
  (7R,8S)-8-amino-7-(carboxyamino)nonanoate + ATP = (4R,5S)-dethiobiotin + ADP + phosphate + H(+) [RHEA:63684]
Step 2 of 2: biotin synthase (EC 2.8.1.6). Genes: bioB (BKK47_10095, A0A1V3IDU3)
  (4R,5S)-dethiobiotin + (sulfur carrier)-SH + 2 reduced [2Fe-2S]-[ferredoxin] + 2 S-adenosyl-L-methionine = (sulfur carrier)-H + biotin + 2 5'-deoxyadenosine + 2 L-methionine + 2 oxidized [2Fe-2S]-[ferredoxin] [RHEA:22060]

Not placed at a step:
Member: malonyl-[acyl-carrier protein] O-methyltransferase (EC 2.1.1.197). Genes: bioC (BKK47_04440, A0A1V3IGY5)
  malonyl-[ACP] + S-adenosyl-L-methionine = malonyl-[ACP] methyl ester + S-adenosyl-L-homocysteine [RHEA:17105]
Member: 8-amino-7-oxononanoate synthase (EC 2.3.1.47). Genes: BKK47_04430 (A0A1V3IGV7)
  6-carboxyhexanoyl-[ACP] + L-alanine + H(+) = (8S)-8-amino-7-oxononanoate + holo-[ACP] + CO2 [RHEA:42288]
